DNA replication - Allocoleopsis franciscana
KEGG pathway mic03030
Organism: Allocoleopsis franciscana (Prokaryotes > Bacteria > Cyanobacteriota > Allocoleopsis)
The steps and any description are KEGG's general ones. This genome's genes are matched to them by orthology.
Class: Genetic Information Processing > Replication and repair

A complex network of interacting proteins and enzymes is required for DNA replication. Generally, DNA replication follows a multistep enzymatic pathway. At the DNA replication fork, a DNA helicase (DnaB or MCM complex) precedes the DNA synthetic machinery and unwinds the duplex parental DNA in cooperation with the SSB or RPA. On the leading strand, replication occurs continuously in a 5 to 3 direction, whereas on the lagging strand, DNA replication occurs discontinuously by synthesis and joining of short Okazaki fragments. In prokaryotes, the leading strand replication apparatus consists of a DNA polymerase (pol III core), a sliding clamp (beta), and a clamp loader (gamma delta complex). The DNA primase (DnaG) is needed to form RNA primers. Normally, during replication of the lagging-strand DNA template, an RNA primer is removed either by an RNase H or by the 5 to 3 exonuclease activity of DNA pol I, and the DNA ligase joins the Okazaki fragments. In eukaryotes, three DNA polymerases (alpha, delta, and epsilon) have been identified. DNA primase forms a permanent complex with DNA polymerase alpha. PCNA and RFC function as a clamp and a clamp loader. FEN 1 and RNase H1 remove the RNA from the Okazaki fragments and DNA ligase I joins the DNA.

## Genes
Mic7113_0614: DNA-directed DNA polymerase III PolC [K02337; EC 2.7.7.7]
Mic7113_1074: DNA polymerase III, alpha subunit [K02337; EC 2.7.7.7]
Mic7113_6436: DNA polymerase III, subunit gamma/tau [K02343; EC 2.7.7.7]
Mic7113_5394: DNA polymerase III, subunit gamma/tau [K02343; EC 2.7.7.7]
Mic7113_5457: DNA polymerase III, delta'' subunit [K02341; EC 2.7.7.7]
Mic7113_6447: hypothetical protein [K02341; EC 2.7.7.7]
Mic7113_1912: DNA polymerase III, delta subunit [K02340; EC 2.7.7.7]
Mic7113_6444: DNA polymerase III, delta subunit [K02340; EC 2.7.7.7]
Mic7113_0003: DNA polymerase III, beta subunit [K02338; EC 2.7.7.7]
Mic7113_6470: DNA polymerase III, beta subunit [K02338; EC 2.7.7.7]
Mic7113_6194: primary replicative DNA helicase [K02314; EC 5.6.2.3]
Mic7113_5153: DNA primase, catalytic core [K02316; EC 2.7.7.101]
Mic7113_1621: single stranded DNA-binding protein [K03111]
Mic7113_6446: single-stranded DNA-binding protein [K03111]
Mic7113_5393: ribonuclease HI [K03469; EC 3.1.26.4]
Mic7113_6216: ribonuclease HII [K03470; EC 3.1.26.4]
Mic7113_1244: DNA ligase, NAD-dependent [K01972; EC 6.5.1.2]
